Cell cycle organisation > germline development > gamete fusion
Utricularia gibba, MapMan bin assignment (PLAZA 5.0)

Identifier: 13.7.2
Parent bin: Cell cycle organisation > germline development
Child terms with annotated genes: Cell cycle organisation > germline development > gamete fusion > gamete membrane fusogen (HAP2) (1); Cell cycle organisation > germline development > gamete fusion > gamete fusion factor (DMP8-9) (1); Cell cycle organisation > germline development > gamete fusion > gamete adhesion factor (GEX2) (1); Cell cycle organisation > germline development > gamete fusion > gamete interaction factor (EC1) (3)

Cell cycle organisation > germline development > gamete fusion > gamete membrane fusogen (HAP2) (1):
- unitig_26.g9696

Cell cycle organisation > germline development > gamete fusion > gamete fusion factor (DMP8-9) (1):
unitig_747.g21177

Cell cycle organisation > germline development > gamete fusion > gamete adhesion factor (GEX2) (1):
unitig_46.g18694

Cell cycle organisation > germline development > gamete fusion > gamete interaction factor (EC1) (3):
unitig_7.g29872 unitig_736.g22360 unitig_748.g8664
